Organism: Dicaeum eximium. Proteins placed by automatic annotation (unreviewed entries).

Member: aldose 1-epimerase (EC 5.1.3.3). Genes: Galm (DICEXI_R14536, A0A7K9JLX2)
  alpha-D-glucose = beta-D-glucose [RHEA:10264]
  alpha-D-galactose = beta-D-galactose [RHEA:28675]
Member: UDP-glucose--hexose-1-phosphate uridylyltransferase (EC 2.7.7.12). Genes: Galt (DICEXI_R11591, A0A7K9KLM5)
  alpha-D-galactose 1-phosphate + UDP-alpha-D-glucose = alpha-D-glucose 1-phosphate + UDP-alpha-D-galactose [RHEA:13989]
Member: UDP-glucose 4-epimerase (EC 5.1.3.2); UDP-N-acetylglucosamine 4-epimerase (EC 5.1.3.7). Genes: Gale (DICEXI_R10784, A0A7K9K2L5)
  UDP-alpha-D-glucose = UDP-alpha-D-galactose [RHEA:22168]
  UDP-N-acetyl-alpha-D-glucosamine = UDP-N-acetyl-alpha-D-galactosamine [RHEA:20517]

Pathway: galactose metabolism (carbohydrate metabolism) in Dicaeum eximium.
